# Carbohydrate metabolism > sucrose metabolism > biosynthesis > cytosolic triose-phosphate isomerase

Organism: Amborella trichopoda
Source: MapMan bin assignment (PLAZA 5.0)

Genes assigned to this bin (1):
- ATR0559G197

Identifier: 3.1.2.1
Parent bin: Carbohydrate metabolism > sucrose metabolism > biosynthesis
